L-histidine biosynthesis in Bradyrhizobium macuxiense

Class: Amino-acid biosynthesis. Proteins placed by automatic annotation (unreviewed entries).

Sub-pathway: L-histidine from 5-phospho-alpha-D-ribose 1-diphosphate
Step 1 of 9: ATP phosphoribosyltransferase (EC 2.4.2.17). Genes: hisG (AS156_32740, A0A109K198), hisG (FBZ93_105287, A0A560LZ42)
  1-(5-phospho-beta-D-ribosyl)-ATP + diphosphate = 5-phospho-alpha-D-ribose 1-diphosphate + ATP [RHEA:18473]
Step 2 of 9: phosphoribosyl-ATP diphosphatase (EC 3.6.1.31). Genes: hisE (AS156_22575, A0A109JBH9), hisE (AS156_29995, A0A109K3T6), hisE (FBZ93_109289, A0A560LI03), hisE (FBZ93_104172, A0A560LZQ9)
  1-(5-phospho-beta-D-ribosyl)-ATP + H2O = 1-(5-phospho-beta-D-ribosyl)-5'-AMP + diphosphate + H(+) [RHEA:22828]
Step 3 of 9: phosphoribosyl-AMP cyclohydrolase (EC 3.5.4.19); phosphoribosyl-ATP diphosphatase (EC 3.6.1.31). Genes: hisI (AS156_12660, A0A120FKZ2), hisI (FBZ93_113237, A0A560L6Y2)
  1-(5-phospho-beta-D-ribosyl)-5'-AMP + H2O = 1-(5-phospho-beta-D-ribosyl)-5-[(5-phospho-beta-D-ribosylamino)methylideneamino]imidazole-4-carboxamide [RHEA:20049]
  1-(5-phospho-beta-D-ribosyl)-ATP + H2O = 1-(5-phospho-beta-D-ribosyl)-5'-AMP + diphosphate + H(+) [RHEA:22828]
Step 4 of 9: 1-(5-phosphoribosyl)-5-[(5-phosphoribosylamino)methylideneamino]imidazole-4-carboxamide isomerase (EC 5.3.1.16). Genes: hisA (AS156_22585, A0A109JBR4), hisA (FBZ93_104170, A0A560LZM0)
  1-(5-phospho-beta-D-ribosyl)-5-[(5-phospho-beta-D-ribosylamino)methylideneamino]imidazole-4-carboxamide = 5-[(5-phospho-1-deoxy-D-ribulos-1-ylimino)methylamino]-1-(5-phospho-beta-D-ribosyl)imidazole-4-carboxamide [RHEA:15469]
Step 5 of 9: imidazole glycerol-phosphate synthase (EC 4.3.2.10). Genes: hisF (AS156_22580, A0A109JBC5), hisF (FBZ93_104171, A0A560LZM6)
  5-[(5-phospho-1-deoxy-D-ribulos-1-ylimino)methylamino]-1-(5-phospho-beta-D-ribosyl)imidazole-4-carboxamide + L-glutamine = D-erythro-1-(imidazol-4-yl)glycerol 3-phosphate + 5-amino-1-(5-phospho-beta-D-ribosyl)imidazole-4-carboxamide + L-glutamate + H(+) [RHEA:24793]
Step 5 of 9: imidazole glycerol-phosphate synthase (EC 4.3.2.10); glutaminase (EC 3.5.1.2). Genes: hisH (AS156_22590, A0A109JBI7), hisH (FBZ93_104169, A0A560LZR1)
  5-[(5-phospho-1-deoxy-D-ribulos-1-ylimino)methylamino]-1-(5-phospho-beta-D-ribosyl)imidazole-4-carboxamide + L-glutamine = D-erythro-1-(imidazol-4-yl)glycerol 3-phosphate + 5-amino-1-(5-phospho-beta-D-ribosyl)imidazole-4-carboxamide + L-glutamate + H(+) [RHEA:24793]
  L-glutamine + H2O = L-glutamate + NH4(+) [RHEA:15889]
Step 6 of 9: imidazoleglycerol-phosphate dehydratase (EC 4.2.1.19). Genes: hisB (AS156_22600, A0A109JBE8), hisB (FBZ93_104167, A0A560LZP0)
  D-erythro-1-(imidazol-4-yl)glycerol 3-phosphate = 3-(imidazol-4-yl)-2-oxopropyl phosphate + H2O [RHEA:11040]
Step 7 of 9: histidinol-phosphate transaminase (EC 2.6.1.9). Genes: hisC (AS156_09700, A0A109JPV5), hisC (AS156_06830, A0A109JT57), hisC (AS156_29705, A0A120FRJ4), hisC (FBZ93_12162, A0A560KW88), hisC (FBZ93_114186, A0A560L5F2), hisC (FBZ93_111129, A0A560LIJ7)
  L-histidinol phosphate + 2-oxoglutarate = 3-(imidazol-4-yl)-2-oxopropyl phosphate + L-glutamate [RHEA:23744]
Step 9 of 9: histidinol dehydrogenase (EC 1.1.1.23). Genes: hisD (AS156_18935, A0A109JGR0), hisD (FBZ93_108116, A0A560LL88)
  L-histidinol + 2 NAD(+) + H2O = L-histidine + 2 NADH + 3 H(+) [RHEA:20641]
